A KEGG organism pathway
Organism: Pirellula sp. SH-Sr6A (Prokaryotes > Bacteria > Planctomycetota > Pirellula)
Genes are placed on KEGG's reference pathway by orthology. The organism may not use every step.

## Genes
VN12_14550: 16S ribosomal RNA [K01977]
VN12_12640: 23S ribosomal RNA [K01980]
VN12_12635: 5S ribosomal RNA [K01985]
rpsA_1 (VN12_17930): 30S ribosomal protein S1 [K02945]
VN12_23050: hypothetical protein [K02945]
rpsB (VN12_20230): 30S ribosomal protein S2 [K02967]
rpsC (VN12_20310): 30S ribosomal protein S3 [K02982]
rpsD (VN12_08965): 30S ribosomal protein S4 [K02986]
rpsE (VN12_20260): 30S ribosomal protein S5 [K02988]
rpsF (VN12_20205): 30S ribosomal protein S6 [K02990]
rpsG (VN12_09915): 30S ribosomal protein S7 [K02992]
rpsH (VN12_20275): 30S ribosomal protein S8 [K02994]
rpsI (VN12_10200): 30S ribosomal protein S9 [K02996]
rpsJ (VN12_20345): 30S ribosomal protein S10 [K02946]
rpsK (VN12_10405): 30S ribosomal protein S11 [K02948]
rpsL (VN12_09910): 30S ribosomal protein S12 [K02950]
rpsM (VN12_10400): 30S ribosomal protein S13 [K02952]
rpsO (VN12_23215): 30S ribosomal protein S15 [K02956]
rpsP (VN12_06770): 30S ribosomal protein S16 [K02959]
rpsQ (VN12_20295): 30S ribosomal protein S17 [K02961]
rpsR (VN12_22245): 30S ribosomal protein S18 [K02963]
rpsS (VN12_20320): 30S ribosomal protein S19 [K02965]
rpsT (VN12_12515): 30S ribosomal protein S20 [K02968]
rpsU (VN12_11220): 30S ribosomal protein S21 [K02970]
rplA (VN12_18900): 50S ribosomal protein L1 [K02863]
rplB (VN12_20325): 50S ribosomal protein L2 [K02886]
rplC (VN12_20340): 50S ribosomal protein L3 [K02906]
rplD (VN12_20335): 50S ribosomal protein L4 [K02926]
rplE (VN12_20280): 50S ribosomal protein L5 [K02931]
rplF (VN12_20270): 50S ribosomal protein L6 [K02933]
rplI (VN12_20215): 50S ribosomal protein L9 [K02939]
rplJ (VN12_18895): 50S ribosomal protein L10 [K02864]
rplK (VN12_18905): 50S ribosomal protein L11 [K02867]
rplL (VN12_18890): 50S ribosomal protein L7/L12 [K02935]
rplM (VN12_10205): 50S ribosomal protein L13 [K02871]
rplN (VN12_20290): 50S ribosomal protein L14 [K02874]
rplO (VN12_20255): 50S ribosomal protein L15 [K02876]
rplP (VN12_20305): 50S ribosomal protein L16 [K02878]
rplQ (VN12_10415): 50S ribosomal protein L17 [K02879]
rplR (VN12_20265): 50S ribosomal protein L18 [K02881]
rplS (VN12_01145): 50S ribosomal protein L19 [K02884]
rplT (VN12_22340): 50S ribosomal protein L20 [K02887]
rplU (VN12_18500): 50S ribosomal protein L21 [K02888]
rplV (VN12_20315): 50S ribosomal protein L22 [K02890]
rplW (VN12_20330): 50S ribosomal protein L23 [K02892]
rplX (VN12_20285): 50S ribosomal protein L24 [K02895]
rplY (VN12_20195): 50S ribosomal protein L25 [K02897]
rpmA (VN12_03875): 50S ribosomal protein L27 [K02899]
rpmB (VN12_09795): 50S ribosomal protein L28 [K02902]
VN12_20300: 50S ribosomal protein L29 [K02904]
rpmE (VN12_11230): 50S ribosomal protein L31 [K02909]
VN12_12480: 50S ribosomal protein L33 [K02913]
VN12_22345: 50S ribosomal protein L35 [K02916]
ykgO (VN12_21575): 50S ribosomal protein L36 2 [K02919]

Name of this pathway: Ribosome - Pirellula sp. SH-Sr6A
KEGG pathway pir03010
Class: Genetic Information Processing > Translation
